FAD biosynthesis in Alteromonas marina

Class: Cofactor biosynthesis. Proteins placed by automatic annotation (unreviewed entries).

Sub-pathway: FAD from FMN
Step 1 of 1: FAD synthase (EC 2.7.7.2); riboflavin kinase (EC 2.7.1.26). Genes: RJ41_03425 (A0A0B3Y2S8)
  FMN + ATP + H(+) = FAD + diphosphate [RHEA:17237]
  riboflavin + ATP = FMN + ADP + H(+) [RHEA:14357]
